Vitamin B6 metabolism in Lactobacillus reuteri ATCC 53608
Subsystem of AGORA2 Lactobacillus reuteri ATCC 53608, a genome-scale metabolic model of Lactobacillus reuteri ATCC 53608, version 2.01. It holds 4 reactions and 2 genes.
Reactions are grouped by the subsystem they have in other AGORA2 strains.

reaction | equation | compartment | EC | gene rule | PMID
Erythrose 4-phosphate dehydrogenase | D-Erythrose 4-phosphate + H2O + NAD+ <=> 4-Phospho-D-erythronate + 2 H+ + NADH | cytoplasm | 1.2.1.72 | 927703.3.1669.peg | -
pyridoxine 5-phosphate oxidase (anaerboic | NAD+ + Pyridoxine 5-phosphate => H+ + NADH + Pyridoxal 5-phosphate | cytoplasm | 1.4.3.5 | - | -
Pyridoxine biosynthesis glutamine amidotransferase | Glyceraldehyde 3-phosphate + L-glutamine + D-ribulose 5-phosphate(2-) => L-glutamate + 3 H2O + H+ + phosphate + Pyridoxal 5-phosphate | cytoplasm | 2.4.2.- | - | -
Pyridoxamine 5-Phosphate Oxidase | H2O + O2 + Pyridoxamine 5-phosphate => Hydrogen peroxide + Ammonium + Pyridoxal 5-phosphate | cytoplasm | 1.4.3.5 | LRATCC53608_RS06955 | -

Genes: 927703.3.1669.peg, LRATCC53608_RS06955